DTTP biosynthesis in Bursaphelenchus xylophilus

Class: Pyrimidine metabolism. Proteins placed by automatic annotation (unreviewed entries).

Member: thymidylate synthase (EC 2.1.1.45). Genes: BXYJ_LOCUS14063 (A0A7I8X024)
  dUMP + (6R)-5,10-methylene-5,6,7,8-tetrahydrofolate = 7,8-dihydrofolate + dTMP [RHEA:12104]
